EMBL GEMs Stappia indica SBBC 49: Reactions with no subsystem
Organism: Stappia indica SBBC 49
17 reactions and 15 genes.

1. Alcohol dehydrogenase (propanol) (ALCD3), EC 1.1.1.202
   NAD+ + 1-Propanol <-> H+ + NADH + Propanal  (cytosol)
   Genes: WP_067224850.1

2. Cysteine transaminase irreversible (CYSTAi), EC 2.6.1.3
   L-Glutamate + Mercaptopyruvate -> 2-Oxoglutarate + L-Cysteine  (cytosol)
   Genes: WP_067218514.1

3. Cysteine lyase (nadph) (CYSLY3)
   L-Cysteine + H+ + NADPH -> L-Alanine + Hydrogen sulfide + NADP+  (cytosol)
   Genes: WP_067215586.1

4. Biomass reaction (Growth)
   0.000215957 10-Formyltetrahydrofolate + 0.497466 L-Alanine + 0.000215957 S-Adenosyl-L-methionine + 0.286451 L-Arginine + 0.233442 L-Asparagine + 0.233442 L-Aspartate + 52.4155 ATP + 0.00504062 Calcium + 0.00504062 Chloride + 0.000557809 CoA + 9.68419e-05 Co2+ + 0.129292 CTP + 0.000686609 Cu2+ + 0.0886878 L-Cysteine + 0.0253397 DATP + 0.0261638 DCTP + 0.0261638 DGTP + 0.0253397 DTTP + 0.000215957 FAD + 0.00650293 Fe2+ + 0.00756142 Fe3+ + 0.254849 L-Glutamine + 0.254849 L-Glutamate + 0.59329 Glycine + 0.208303 GTP + 47.0666 H2O + 0.0917461 L-Histidine + 0.281354 L-Isoleucine + 0.189029 Potassium + 0.436303 L-Leucine + 0.332324 L-Lysine + 0.148832 L-Methionine + 0.00840103 Magnesium + 0.000215957 5,10-Methylenetetrahydrofolate + 0.000669178 Mn2+ + 9.68419e-05 Menaquinol 8 + 0.00177318 NAD+ + 0.000432883 NADP+ + 0.179414 L-Phenylalanine + 0.214074 L-Proline + 0.000215957 Pyridoxal 5'-phosphate + 0.000215957 Riboflavin + 0.208977 L-Serine + 0.004201 Sulfate + 0.000215957 5,6,7,8-Tetrahydrofolate + 0.000215957 Thiamine diphosphate + 0.245675 L-Threonine + 0.0550478 L-Tryptophan + 0.133541 L-Tyrosine + 0.0968419 Undecaprenyl-diphospho-N-acetylmuramoyl-(N-acetylglucosamine)-L-ala-D-glu-meso-2,6-diaminopimeloyl-D-ala-D-ala + 0.139553 UTP + 0.409798 L-Valine + 0.000330231 Zinc -> 52.2462 ADP + 52.2462 H+ + 52.242 Phosphate + 0.749462 Diphosphate  (cytosol)

5. SCYSSL (SCYSSL_1)
   2 Reduced glutathione + S-Sulfo-L-cysteine <-> L-Cysteine + Oxidized glutathione + H+ + Sulfite  (cytosol)

6. 3 hydroxyacyl CoA dehydratase  3 hydroxydodecanoyl CoA (ECOAH5_2)
   (S)-3-Hydroxydodecanoyl-CoA <-> H2O + Trans Dodec 2 enoyl CoA  (cytosol)
   Genes: WP_067220337.1 or WP_067221194.1

7. NAD(P)H-flavin oxidoreductase (FLDO), EC 1.5.1.39
   Reduced FMN + NADP+ -> FMN + H+ + NADPH  (cytosol)
   Genes: WP_083206205.1

8. Ferredoxin : nadp reductase (FRNDPR2r_1)
   H+ + NADH + 2 NADP+ + Ferredoxin (reduced form 4:2) -> NAD+ + 2 NADPH + Ferredoxin (oxidized form 4:2)  (cytosol)
   Genes: WP_067224706.1

9. Glutaredoxin reductase (GRXR), EC 1.8.4.2
   Glutaredoxin (oxidized) + 2 Reduced glutathione -> Glutaredoxin (reduced) + Oxidized glutathione  (cytosol)
   Genes: WP_067224747.1

10. 3 hydroxyacyl CoA dehydrogenase  acetoacetyl CoA (HACD1_2)
   Acetoacetyl-CoA + H+ + NADH <-> NAD+ + S 3 Hydroxybutyryl CoA  (cytosol)
   Genes: WP_067224294.1

11. 3 hydroxyacyl CoA dehydratase  3 hydroxybutanoyl CoA (ECOAH1_2)
   S 3 Hydroxybutyryl CoA <-> Crotonoyl-CoA + H2O  (cytosol)
   Genes: WP_067220337.1 or WP_067221194.1

12. Hydroxymethylglutaryl CoA synthase (ir) (HMGCOASi), EC 2.3.3.10
   Acetoacetyl-CoA + Acetyl-CoA + H2O -> CoA + H+ + Hydroxymethylglutaryl CoA  (cytosol)
   Genes: WP_067221769.1

13. Acetohydroxy acid isomeroreductase (KARA1i), EC 1.1.1.86
   (S)-2-Acetolactate + H+ + NADPH -> (R)-2,3-Dihydroxy-3-methylbutanoate + NADP+  (cytosol)
   Genes: WP_067217220.1

14. Phosphoglycerate kinase (PGK_1)
   3-Phospho-D-glyceroyl phosphate + ADP <-> 3-Phospho-D-glycerate + ATP  (cytosol)
   Genes: WP_067218717.1

15. Phosphoglycerate mutase (PGM_1), EC 5.4.2.12
   3-Phospho-D-glycerate <-> D-Glycerate 2-phosphate  (cytosol)
   Genes: WP_067220837.1

16. Succinyldiaminopimelate transaminase (SDPTAi), EC 2.6.1.17
   L-Glutamate + N-Succinyl-2-L-amino-6-oxoheptanedioate -> 2-Oxoglutarate + N-Succinyl-LL-2,6-diaminoheptanedioate  (cytosol)
   Genes: WP_067220940.1

17. Xylose isomerase (XYLI2i), EC 5.3.1.5
   D-Fructose -> D-Glucose  (cytosol)
   Genes: WP_067215105.1

Genes: WP_067224850.1, WP_067215586.1, WP_067218514.1, WP_067220337.1, WP_067221194.1, WP_083206205.1, WP_067224706.1, WP_067224747.1, WP_067224294.1, WP_067221769.1, WP_067217220.1, WP_067218717.1, WP_067220837.1, WP_067220940.1, WP_067215105.1